Vitamin B6 metabolism - Corynebacterium pelargi
KEGG pathway cpeg00750
Organism: Corynebacterium pelargi (Prokaryotes > Bacteria > Actinomycetota > Corynebacterium)
The steps and any description are KEGG's general ones. This genome's genes are matched to them by orthology.
Class: Metabolism > Metabolism of cofactors and vitamins

[Reactions]
2-Oxo-3-hydroxy-4-phosphobutanoate <=> O-Phospho-4-hydroxy-L-threonine. O-Phospho-4-hydroxy-L-threonine + 2-Oxoglutarate <=> 2-Oxo-3-hydroxy-4-phosphobutanoate + L-Glutamate (R05085, EC 2.6.1.52). Catalysed by phosphoserine aminotransferase: serC (CPELA_07845).
D-Ribose 5-phosphate + D-Glyceraldehyde 3-phosphate + L-Glutamine => Pyridoxal phosphate. D-Ribose 5-phosphate + D-Glyceraldehyde 3-phosphate + L-Glutamine <=> Pyridoxal phosphate + L-Glutamate + 3 H2O + Orthophosphate (R10089, EC 4.3.3.6). Catalysed by pyridoxal 5'-phosphate synthase pdxS subunit: pdxS (CPELA_10590); pyridoxal 5'-phosphate synthase pdxT subunit: pdxT (CPELA_10585).
O-Phospho-4-hydroxy-L-threonine => 4-Hydroxy-L-threonine. O-Phospho-4-hydroxy-L-threonine + H2O <=> 4-Hydroxy-L-threonine + Orthophosphate (R05086, EC 4.2.3.1). Catalysed by threonine synthase: thrC (CPELA_03370).
Pyridoxal => Pyridoxal phosphate. ATP + Pyridoxal <=> ADP + Pyridoxal phosphate (R00174, EC 2.7.1.35). Catalysed by pyridoxine kinase: pdxY (CPELA_03100).
Pyridoxine => Pyridoxine phosphate. ATP + Pyridoxine <=> ADP + Pyridoxine phosphate (R01909, EC 2.7.1.35). Catalysed by pyridoxine kinase: pdxY.
Pyridoxamine => Pyridoxamine phosphate. ATP + Pyridoxamine <=> ADP + Pyridoxamine phosphate (R02493, EC 2.7.1.35). Catalysed by pyridoxine kinase: pdxY.

[Modules complete in this genome]
Pyridoxal phosphate biosynthesis, R5P + glyceraldehyde-3P + glutamine => pyridoxal-P (M00916)
